Secondary metabolism > phenolics > flavonoid biosynthesis > flavanones > chalcone isomerase
Petunia axillaris, MapMan bin assignment (PLAZA 5.0)

Identifier: 9.2.2.3.1
Parent bin: Secondary metabolism > phenolics > flavonoid biosynthesis > flavanones

Genes assigned to this bin (2):
- Peaxi162Scf00006g00088
- Peaxi162Scf00038g01957
